One subsystem of AGORA2 Paeniclostridium sordellii UMC164, a genome-scale metabolic model of Paeniclostridium sordellii UMC164, version 2.01: 22 reactions and 17 genes.
Reactions are grouped by the subsystem they have in other AGORA2 strains.

reaction | equation | compartment | EC | gene rule | PMID
4-amino-4-deoxychorismate synthase | chorismate + L-glutamine => 4-amino-4-deoxychorismate + L-glutamate | cytoplasm | 2.6.1.85 | Paeniclostridium_sordellii_UMC164__.RAST.CDS.518 or Paeniclostridium_sordellii_UMC164__.RAST.CDS.930 or Paeniclostridium_sordellii_UMC164__.RAST.CDS.931 | -
4-aminobenzoate synthase | 4-amino-4-deoxychorismate => 4-Aminobenzoate + H+ + Pyruvate | cytoplasm | 4.1.3.38 | Paeniclostridium_sordellii_UMC164__.RAST.CDS.932 | -
dihydropteroate synthase | 2-Amino-4-hydroxy-6-hydroxymethyl-7,8-dihydropteridine + 4-Aminobenzoate => Dihydropteroate + H2O | cytoplasm | 2.5.1.15 | Paeniclostridium_sordellii_UMC164__.RAST.CDS.935 | -
dihydrofolate synthase | ATP + Dihydropteroate + L-glutamate => ADP + 7,8-Dihydrofolate + H+ + phosphate | cytoplasm | 6.3.2.12 | Paeniclostridium_sordellii_UMC164__.RAST.CDS.2533 and Paeniclostridium_sordellii_UMC164__.RAST.CDS.2533 | -
dihydrofolate reductase | 7,8-Dihydrofolate + NADP+ <=> Folate + NADPH | cytoplasm | 1.5.1.3 | Paeniclostridium_sordellii_UMC164__.RAST.CDS.627 | -
Dihydrofolate Reductase | 7,8-Dihydrofolate + H+ + NADPH <=> NADP+ + 5,6,7,8-Tetrahydrofolate | cytoplasm | 1.5.1.3 | Paeniclostridium_sordellii_UMC164__.RAST.CDS.627 | -
TetrahydrofolateL-glutamate gamma-ligase (ADP-forming) | ATP + L-glutamate + 5,6,7,8-Tetrahydrofolate => ADP + H+ + phosphate + Tetrahydrofolyl-[Glu](2) | cytoplasm | 6.3.2.17 | Paeniclostridium_sordellii_UMC164__.RAST.CDS.2533 and Paeniclostridium_sordellii_UMC164__.RAST.CDS.2533 | -
Formate-Tetrahydrofolate Ligase | ATP + Formate + 5,6,7,8-Tetrahydrofolate => 10-Formyltetrahydrofolate + ADP + phosphate | cytoplasm | 6.3.2.17 | Paeniclostridium_sordellii_UMC164__.RAST.CDS.2934 | -
Folylpolyglutamate Synthetase (10Fthf) | 10-Formyltetrahydrofolate + ATP + 4 L-glutamate => 10-formyltetrahydrofolate-[Glu](5) + ADP + 3 H2O + H+ + phosphate | cytoplasm | 6.3.2.17 | Paeniclostridium_sordellii_UMC164__.RAST.CDS.2533 and Paeniclostridium_sordellii_UMC164__.RAST.CDS.2533 | -
Methenyltetrahydrofolate Cyclohydrolase | H2O + 5,10-Methenyltetrahydrofolate <=> 10-Formyltetrahydrofolate + H+ | cytoplasm | 3.5.4.9 | Paeniclostridium_sordellii_UMC164__.RAST.CDS.2934 or (Paeniclostridium_sordellii_UMC164__.RAST.CDS.2936 and Paeniclostridium_sordellii_UMC164__.RAST.CDS.2936) | -
Glutamate formiminotransferase (EC 2.1.2.5) @ Glutamate formyltransferase | 5-Formiminotetrahydrofolate + L-glutamate <=> N-Formimidoyl-L-glutamate + H+ + 5,6,7,8-Tetrahydrofolate | cytoplasm | 2.1.2.5 | Paeniclostridium_sordellii_UMC164__.RAST.CDS.102 | -
dihydropteroate synthase | 2-Amino-4-hydroxy-6-hydroxymethyl-7,8-dihydropteridine diphosphate + 4-Aminobenzoate => Dihydropteroate + Diphosphate | cytoplasm | 2.5.1.15 | Paeniclostridium_sordellii_UMC164__.RAST.CDS.935 | -
dihydroneopterin aldolase | Dihydroneopterin => 2-Amino-4-hydroxy-6-hydroxymethyl-7,8-dihydropteridine + glycolaldehyde | cytoplasm | 4.1.2.25 | Paeniclostridium_sordellii_UMC164__.RAST.CDS.936 | -
2-amino-4-hydroxy-6-hydroxymethyldihydropteridine diphosphokinase | 2-Amino-4-hydroxy-6-hydroxymethyl-7,8-dihydropteridine + ATP => 2-Amino-4-hydroxy-6-hydroxymethyl-7,8-dihydropteridine diphosphate + AMP + H+ | cytoplasm | 2.7.6.3 | Paeniclostridium_sordellii_UMC164__.RAST.CDS.937 | -
Formiminotetrahydrofolate Cyclodeaminase (Ec 4.3.1.4) | 5-Formiminotetrahydrofolate + 2 H+ <=> 5,10-Methenyltetrahydrofolate + Ammonium | cytoplasm | 3.2.1.18 | Paeniclostridium_sordellii_UMC164__.RAST.CDS.104 or Paeniclostridium_sordellii_UMC164__.RAST.CDS.2935 | -
Methylenetetrahydrofolate Dehydrogenase (NADP) | 5,10-Methylenetetrahydrofolate + NADP+ <=> 5,10-Methenyltetrahydrofolate + NADPH | cytoplasm | 1.5.1.5 | Paeniclostridium_sordellii_UMC164__.RAST.CDS.2936 and Paeniclostridium_sordellii_UMC164__.RAST.CDS.2936 | -
5-Formethyltetrahydrofolate Cyclo-Ligase | 5-formyltetrahydrofolate(2-) + ATP => ADP + 5,10-Methenyltetrahydrofolate + phosphate | cytoplasm | 6.3.3.2 | Paeniclostridium_sordellii_UMC164__.RAST.CDS.3247 | -
methylenetetrahydrofolate reductase NADPH2 | 5-Methyltetrahydrofolate + NADP+ <=> 2 H+ + 5,10-Methylenetetrahydrofolate + NADPH | cytoplasm | 1.5.1.20 | Paeniclostridium_sordellii_UMC164__.RAST.CDS.2938 | -
GTP 7, 8-8, 9-Dihydrolase | GTP + H2O => Formamidopyrimidine nucleoside triphosphate | cytoplasm | 3.5.4.16 | Paeniclostridium_sordellii_UMC164__.RAST.CDS.934 | -
Formamidopyrimidine Nucleoside Triphosphate 7, 8-8, 9-Dihydrolase | Formamidopyrimidine nucleoside triphosphate + H2O => 2,5-Diaminopyrimidine nucleoside triphosphate + Formate + H+ | cytoplasm | 3.5.4.16 | Paeniclostridium_sordellii_UMC164__.RAST.CDS.934 | -
GTP 7, 8-8, 9-Dihydrolase | 2,5-Diaminopyrimidine nucleoside triphosphate => 2,5-Diamino-6-(5-triphosphoryl-3,4-trihydroxy-2-oxopentyl)- amino-4-oxopyrimidine | cytoplasm | 3.5.4.16 | Paeniclostridium_sordellii_UMC164__.RAST.CDS.934 | -
2-Amino-4-Hydroxy-6- (Erythro-1, 2, 3-Trihydroxypropyl) Dihydropteridine Triphosphate 7, 8-8, 9-Dihydrolase | 7,8-dihydroneopterin 3-triphosphate(4-) + H2O => 2,5-Diamino-6-(5-triphosphoryl-3,4-trihydroxy-2-oxopentyl)- amino-4-oxopyrimidine | cytoplasm | 3.5.4.16 | Paeniclostridium_sordellii_UMC164__.RAST.CDS.934 | -

Genes: Paeniclostridium_sordellii_UMC164__.RAST.CDS.932, Paeniclostridium_sordellii_UMC164__.RAST.CDS.518, Paeniclostridium_sordellii_UMC164__.RAST.CDS.930, Paeniclostridium_sordellii_UMC164__.RAST.CDS.931, Paeniclostridium_sordellii_UMC164__.RAST.CDS.627, Paeniclostridium_sordellii_UMC164__.RAST.CDS.2533, Paeniclostridium_sordellii_UMC164__.RAST.CDS.936, Paeniclostridium_sordellii_UMC164__.RAST.CDS.935, Paeniclostridium_sordellii_UMC164__.RAST.CDS.104, Paeniclostridium_sordellii_UMC164__.RAST.CDS.2935, Paeniclostridium_sordellii_UMC164__.RAST.CDS.3247, Paeniclostridium_sordellii_UMC164__.RAST.CDS.2934, Paeniclostridium_sordellii_UMC164__.RAST.CDS.102, Paeniclostridium_sordellii_UMC164__.RAST.CDS.937, Paeniclostridium_sordellii_UMC164__.RAST.CDS.2938, Paeniclostridium_sordellii_UMC164__.RAST.CDS.2936, Paeniclostridium_sordellii_UMC164__.RAST.CDS.934

Subsystem: Folate metabolism